# Cell cycle organisation > cell cycle control > regulation > MuvB/DREAM regulatory complexes > E2F-DP dimer > component E2F

Organism: Triticum turgidum
Source: MapMan bin assignment (PLAZA 5.0)

Genes assigned to this bin (9):
TRITD2Av1G007770, TRITD2Av1G180930, TRITD2Bv1G009540, TRITD2Bv1G148850, TRITD3Bv1G000010, TRITD5Av1G094650, TRITD5Bv1G077130, TRITD6Av1G103090, TRITD6Bv1G106520

Identifier: 13.1.2.1.4.1
Parent bin: Cell cycle organisation > cell cycle control > regulation > MuvB/DREAM regulatory complexes > E2F-DP dimer
